Various types of N-glycan biosynthesis - Gossypium raimondii
KEGG pathway gra00513
Organism: Gossypium raimondii (Eukaryotes > Plants > Eudicots > Mallow family)
Genes are placed on KEGG's reference pathway by orthology. The organism may not use every step.
Class: Metabolism > Glycan biosynthesis and metabolism

Reactions:
  (Glc)3 (GlcNAc)2 (Man)9 (PP-Dol)1 + Protein asparagine => Dolichyl diphosphate + (Glc)3 (GlcNAc)2 (Man)9 (Asn)1. Protein asparagine + G00008 <=> Dolichyl diphosphate + G00009 (R05976, EC 2.4.99.18). Catalysed by dolichyl-diphosphooligosaccharide---protein glycosyltransferase: 105773589, 105782327, 105776856, 105782692; dolichyl-diphosphooligosaccharide---protein glycosyltransferase subunit 1 (ribophorin I): 105783358, 105793864, 105778049, 105770948; dolichyl-diphosphooligosaccharide---protein glycosyltransferase subunit 2 (ribophorin II): 105798142; dolichyl-diphosphooligosaccharide---protein glycosyltransferase subunit DAD1/OST2: 105789384, 105764978; dolichyl-diphosphooligosaccharide---protein glycosyltransferase subunit DDOST/WBP1: 105783375, 105780471; dolichyl-diphosphooligosaccharide---protein glycosyltransferase subunit MAGT1/TUSC3: 105773486, 105769363, 105798942; oligosaccharyltransferase complex subunit OSTC: 105779870, 105779869; transmembrane protein 258: 105768760, 105784340.
  (GlcNAc)2 (Man)9 (Asn)1 => (GlcNAc)2 (Man)8 (Asn)1. H2O + G00011 <=> D-Mannose + G10694 (R06722, EC 3.2.1.209). Catalysed by endoplasmic reticulum Man9GlcNAc2 1,2-alpha-mannosidase: 105772769, 105768906.
  (GlcNAc)2 (Man)8 (Asn)1 => (GlcNAc)2 (Man)5 (Asn)1. G10694 + 3 H2O <=> G00012 + 3 D-Mannose (R12479, EC 3.2.1.113). Catalysed by mannosyl-oligosaccharide alpha-1,2-mannosidase: 105793945, 105776683.
  (GlcNAc)2 (Man)5 (Asn)1 => (GlcNAc)3 (Man)5 (Asn)1. UDP-N-acetyl-D-glucosamine + G00012 <=> UDP + G00013 (R05983, EC 2.4.1.101). Catalysed by alpha-1,3-mannosyl-glycoprotein beta-1,2-N-acetylglucosaminyltransferase: 105762705.
  (GlcNAc)3 (Man)5 (Asn)1 => (GlcNAc)3 (Man)3 (Asn)1. G00013 + 2 H2O <=> G00014 + 2 alpha-D-Mannose (R05984, EC 3.2.1.114). Catalysed by alpha-mannosidase II: 105768375, 105798286.
  (GlcNAc)3 (Man)3 (Asn)1 => (GlcNAc)4 (Man)3 (Asn)1. UDP-N-acetyl-D-glucosamine + G00014 <=> UDP + G00015 (R05985, EC 2.4.1.143). Catalysed by alpha-1,6-mannosyl-glycoprotein beta-1,2-N-acetylglucosaminyltransferase: 105802965, 105803412.
  (GlcNAc)4 (Man)3 (Asn)1 => (GlcNAc)4 (Man)3 (Xyl)1 (Asn)1. UDP-D-xylose + G00015 <=> UDP + G00179 (R06016, EC 2.4.2.38). Catalysed by glycoprotein 2-beta-D-xylosyltransferase: 105768513, 105781371.
  (GlcNAc)4 (Man)3 (Xyl)1 (Asn)1 => (GlcNAc)4 (LFuc)1 (Man)3 (Xyl)1 (Asn)1. GDP-L-fucose + G00179 <=> GDP + G13056 (R09318, EC 2.4.1.214). Catalysed by glycoprotein 3-alpha-L-fucosyltransferase: 105773248, 105782696, 105762819.
  (GlcNAc)3 (LFuc)1 (Man)3 (Asn)1 => (GlcNAc)3 (LFuc)2 (Man)3. GDP-L-fucose + G10770 <=> GDP + G05477 (R11318, EC 2.4.1.214). Catalysed by glycoprotein 3-alpha-L-fucosyltransferase: 105773248, 105782696, 105762819.
  UDP-N-acetyl-D-glucosamine + N-Acetyl-D-glucosaminyldiphosphodolichol <=> UDP + N,N'-Chitobiosyldiphosphodolichol (R05970, EC 2.4.1.141). Catalysed by beta-1,4-N-acetylglucosaminyltransferase: 105792543; beta-1,4-N-acetylglucosaminyltransferase: 105776305, 105799028.
  GDP-D-mannose + N,N'-Chitobiosyldiphosphodolichol <=> GDP + G00003 (R05972, EC 2.4.1.142). Catalysed by beta-1,4-mannosyltransferase: 105803962.
  GDP-D-mannose + G00003 <=> GDP + G00004 (R05973, EC 2.4.1.132). Catalysed by alpha-1,3/alpha-1,6-mannosyltransferase: 105777281.
  G00005 + GDP-D-mannose <=> G10526 + GDP (R06127, EC 2.4.1.131). Catalysed by alpha-1,2-mannosyltransferase: 105782703.
  G10526 + GDP-D-mannose <=> G00006 + GDP (R06128, EC 2.4.1.131). Catalysed by alpha-1,2-mannosyltransferase: 105782703.
  GDP-D-mannose + G00004 <=> GDP + G00005 (R06238, EC 2.4.1.257). Catalysed by alpha-1,3/alpha-1,6-mannosyltransferase: 105777281.
  Dolichyl phosphate D-mannose + G00006 <=> Dolichyl phosphate + G10595 (R06258, EC 2.4.1.258). Catalysed by alpha-1,3-mannosyltransferase: 105762674.
  Dolichyl phosphate D-mannose + G10596 <=> Dolichyl phosphate + G10597 (R06260, EC 2.4.1.260). Catalysed by alpha-1,6-mannosyltransferase: 105791709.
  Dolichyl phosphate D-mannose + G10597 <=> Dolichyl phosphate + G00007 (R06261, EC 2.4.1.261). Catalysed by alpha-1,2-mannosyltransferase: 105782239.

Interactions and regulation (reference wiring, genes placed by orthology):
  105772769 [MAN1B]/105768906 [MAN1B] is linked to 105793945 [MAN1A_C]/105776683 [MAN1A_C] (relation type not given).
  105793945 [MAN1A_C]/105776683 [MAN1A_C] is linked to 105762705 [MGAT1] (relation type not given).
  105762705 [MGAT1] is linked to 105768375 [MAN2]/105798286 [MAN2] (relation type not given).
  105768375 [MAN2]/105798286 [MAN2] is linked to 105802965 [MGAT2]/105803412 [MGAT2] (relation type not given).
  105802965 [MGAT2]/105803412 [MGAT2] is linked to 105768513 [XYLT]/105781371 [XYLT] (relation type not given).
  105768513 [XYLT]/105781371 [XYLT] is linked to 105773248 [glycoprotein 3-alpha-L-fucosyltransferase]/105782696 [glycoprotein 3-alpha-L-fucosyltransferase]/105762819 [glycoprotein 3-alpha-L-fucosyltransferase] (relation type not given).
  105773248 [glycoprotein 3-alpha-L-fucosyltransferase]/105782696 [glycoprotein 3-alpha-L-fucosyltransferase]/105762819 [glycoprotein 3-alpha-L-fucosyltransferase] is linked to 105798183 [GALT1]/105764508 [GALT1] and 105778667 [HEXA_B]/105780330 [HEXA_B]/105804499 [HEXA_B] (relation type not given).
  105798183 [GALT1]/105764508 [GALT1] is linked to 105783399 [FUT13] (relation type not given).
  105783399 [FUT13] is linked to 105778667 [HEXA_B]/105780330 [HEXA_B]/105804499 [HEXA_B] (relation type not given).

Other genes on the map:
  105798183: beta-1,3-galactosyltransferase GALT1 [K14413; EC 2.4.1.-]
  105764508: beta-1,3-galactosyltransferase GALT1 [K14413; EC 2.4.1.-]
  105783399: alpha-(1,4)-fucosyltransferase [K14412; EC 2.4.1.65]
  105778667: beta-hexosaminidase 1 [K12373; EC 3.2.1.52]
  105780330: beta-hexosaminidase 1 [K12373; EC 3.2.1.52]
  105804499: beta-hexosaminidase 2 [K12373; EC 3.2.1.52]

Modules complete in this genome:
  N-glycosylation by oligosaccharyltransferase (M00072)
